MapMan bin: Vesicle trafficking > anterograde trafficking > protein cargo receptor activities
Species: Solanum lycopersicum
Database: MapMan bin assignment (MapMan store resource 539)
Identifier: 22.1.2
Parent bin: Vesicle trafficking > anterograde trafficking
Child terms with annotated genes: Vesicle trafficking > anterograde trafficking > protein cargo receptor activities > P24 GPI-anchor protein cargo receptor complex (13); Vesicle trafficking > anterograde trafficking > protein cargo receptor activities > membrane protein cargo receptor (CNIH) (4)

Vesicle trafficking > anterograde trafficking > protein cargo receptor activities > P24 GPI-anchor protein cargo receptor complex (13):
LOC101246078 LOC101248833 LOC101249259 LOC101249593 LOC101256528 LOC101256844 LOC101257838 LOC101258075 LOC101258596 LOC101260534 LOC104644860 Solyc06g060450 Solyc07g065650

Vesicle trafficking > anterograde trafficking > protein cargo receptor activities > membrane protein cargo receptor (CNIH) (4):
LOC101268126 LOC101249895 LOC101264011 LOC101256299
